Pathway: Protein processing in endoplasmic reticulum - Mycobacterium tuberculosis H37Rv
KEGG pathway mtv04141
Organism: Mycobacterium tuberculosis H37Rv (Prokaryotes > Bacteria > Actinomycetota > Mycobacterium)
Derived from the reference map by orthology, which does not show that the pathway is active here.
Class: Genetic Information Processing > Folding, sorting and degradation

Genes
* RVBD_2299c: chaperone HtpG [K04079]
* RVBD_0251c: heat shock protein Hsp [K13993]
